Pathway: Butanoate metabolism - Brachybacterium huguangmaarense
KEGG pathway bhq00650
Organism: Brachybacterium huguangmaarense (Prokaryotes > Bacteria > Actinomycetota > Brachybacterium)
Genes are placed on KEGG's reference pathway by orthology. The organism may not use every step.
Class: Metabolism > Carbohydrate metabolism

GABA (gamma-Aminobutyrate) shunt (module M00027, partly present):
1) L-Glutamate => 4-Aminobutanoate. L-Glutamate <=> 4-Aminobutanoate + CO2 (R00261, EC 4.1.1.15). Catalysed by glutamate decarboxylase: BRM3_11515.
2) 4-Aminobutanoate <=> Succinate semialdehyde. Reaction R01648 or R10178. No gene is listed for this step.
3) Succinate semialdehyde => Succinate. Succinate semialdehyde + NAD+ + H2O <=> Succinate + NADH + H+ (R00713, EC 1.2.1.16). Catalysed by succinate-semialdehyde dehydrogenase / glutarate-semialdehyde dehydrogenase: BRM3_02940, BRM3_04050. Alternatively: Succinate semialdehyde + NADP+ + H2O <=> Succinate + NADPH + H+ (R00714, EC 1.2.1.16, 1.2.1.79). Catalysed by succinate-semialdehyde dehydrogenase / glutarate-semialdehyde dehydrogenase: BRM3_02940, BRM3_04050.

Further reactions:
Acetyl-CoA <=> Acetoacetyl-CoA. 2 Acetyl-CoA <=> CoA + Acetoacetyl-CoA (R00238, EC 2.3.1.9). Catalysed by acetyl-CoA C-acetyltransferase: BRM3_04760, BRM3_00540.
Succinate <=> Fumarate. Quinone + Succinate <=> Hydroquinone + Fumarate (R02164, EC 1.3.5.1). Catalysed by succinate dehydrogenase flavoprotein subunit: sdhA (BRM3_08320); succinate dehydrogenase iron-sulfur subunit: BRM3_08315; succinate dehydrogenase cytochrome b subunit: sdhC (BRM3_08330); succinate dehydrogenase membrane anchor subunit: BRM3_08325.
Pyruvate => Acetyl-CoA. Acetyl-CoA + Formate <=> CoA + Pyruvate (R00212, EC 2.3.1.54). Catalysed by formate C-acetyltransferase: BRM3_14685.
Pyruvate => (S)-2-Acetolactate. (S)-2-Acetolactate + CO2 <=> 2 Pyruvate (R00226, EC 2.2.1.6). Catalysed by acetolactate synthase I/II/III large subunit: BRM3_10350; acetolactate synthase I/III small subunit: ilvN (BRM3_10355).
Butanal => Butanoyl-CoA. Butanal + CoA + NAD+ <=> Butanoyl-CoA + NADH + H+ (R01172, EC 1.2.1.10). Catalysed by acetaldehyde dehydrogenase / alcohol dehydrogenase: adhE (BRM3_00805).
